MapMan bin: Solute transport > carrier-mediated transport > solute transporter (MTCC)
Species: Sorghum bicolor
Database: MapMan bin assignment (PLAZA 5.0)
Identifier: 24.2.13
Parent bin: Solute transport > carrier-mediated transport

Genes assigned to this bin (62):
- LOC8067560 (solute carrier family 25 member 44)
- LOC110432237 (mitochondrial phosphate carrier protein 3, mitochondrial-like)
- LOC8078805 (peroxisomal nicotinamide adenine dinucleotide carrier)
- LOC8061071 (probable ADP,ATP carrier protein At5g56450)
- LOC8085566 (ADP,ATP carrier protein ER-ANT1)
- LOC8080951 (adenine nucleotide transporter BT1, chloroplastic/mitochondrial)
- LOC110434362 (ADP,ATP carrier protein 2, mitochondrial)
- LOC8055150 (mitochondrial carnitine/acylcarnitine carrier-like protein)
- LOC8081428 (mitochondrial succinate-fumarate transporter 1)
- LOC8069772 (graves disease carrier protein homolog)
- LOC8074188 (mitochondrial phosphate carrier protein 1, mitochondrial)
- LOC8086044 (mitochondrial uncoupling protein 1)
- LOC8081011 (solute carrier family 25 member 44)
- LOC8072257 (probable mitochondrial adenine nucleotide transporter BTL1)
- LOC110436370 (mitochondrial uncoupling protein 1-like)
- LOC110433926 (mitochondrial thiamine diphosphate carrier 2)
- LOC8077418 (protein MITOFERRINLIKE 1, chloroplastic)
- LOC8086310 (solute carrier family 25 member 44)
- LOC8079953 (mitochondrial substrate carrier family protein C)
- LOC8073385 (mitochondrial uncoupling protein 3)
- LOC8068207 (peroxisomal nicotinamide adenine dinucleotide carrier)
- LOC8072860 (ADP,ATP carrier protein 1, mitochondrial)
- LOC8084025 (uncharacterized mitochondrial carrier C8C9.12c)
- LOC8059941 (folate transporter 1, chloroplastic)
- LOC8074936 (nicotinamide adenine dinucleotide transporter 2, mitochondrial)
- LOC8061899 (nicotinamide adenine dinucleotide transporter 1, chloroplastic)
- LOC8078205 (graves disease carrier protein homolog)
- LOC8082257 (adenine nucleotide transporter BT1, chloroplastic/mitochondrial)
- LOC8072898 (mitochondrial substrate carrier family protein C)
- LOC8070758 (mitochondrial phosphate carrier protein 3, mitochondrial)
- Sobic.006G275100
- LOC8076063 (uncharacterized LOC8076063)
- LOC8071064 (S-adenosylmethionine carrier 1, chloroplastic/mitochondrial)
- LOC8056031 (uncharacterized LOC8056031)
- LOC8064757 (mitochondrial adenine nucleotide transporter ADNT1)
- LOC8073790 (mitochondrial substrate carrier family protein B)
- LOC8067234 (mitochondrial substrate carrier family protein ucpB)
- LOC8075172 (S-adenosylmethionine carrier 1, chloroplastic/mitochondrial)
- LOC8078928 (mitochondrial phosphate carrier protein 3, mitochondrial)
- LOC8056910 (mitochondrial uncoupling protein 5)
- LOC110431086 (probable mitochondrial adenine nucleotide transporter BTL3)
- LOC8084953 (mitochondrial substrate carrier family protein B)
- LOC8065148 (mitochondrial arginine transporter BAC1)
- LOC8073320 (mitochondrial substrate carrier family protein B)
- LOC8083694 (serine/arginine repetitive matrix protein 1)
- LOC8061445 (ADP,ATP carrier protein 1, mitochondrial)
- LOC8082921 (calcium-binding mitochondrial carrier protein SCaMC-3)
- LOC8057435 (mitochondrial phosphate carrier protein 3, mitochondrial)
- LOC8057310 (S-adenosylmethionine carrier 1, chloroplastic/mitochondrial)
- LOC8062437 (probable mitochondrial adenine nucleotide transporter BTL1)
- LOC8065932 (mitochondrial dicarboxylate/tricarboxylate transporter DTC)
- LOC8082924 (adenine nucleotide transporter BT1, chloroplastic/amyloplastic/mitochondrial)
- LOC8081377 (mitochondrial arginine transporter BAC2)
- Sobic.001G100800
- LOC8054295 (mitochondrial phosphate carrier protein 3, mitochondrial)
- LOC8054754 (probable mitochondrial adenine nucleotide transporter BTL1)
- LOC8076858 (peroxisomal adenine nucleotide carrier 1)
- LOC8082262 (calcium-binding mitochondrial carrier protein SCaMC-1)
- LOC110430979 (solute carrier family 25 member 44)
- LOC8074503 (probable envelope ADP,ATP carrier protein, chloroplastic)
- LOC8070017 (mitochondrial carrier protein MTM1)
- LOC8056891 (uncharacterized mitochondrial carrier YMR166C)
